Starch and sucrose metabolism in Geobacter sp. (strain M21)
Subsystem of Path2Models BMID000000141169, a genome-scale metabolic model of Geobacter sp. (strain M21). It holds 22 reactions and 35 genes.
The model assigns no subsystems; reactions are grouped by the KEGG pathway of their KEGG reaction, so a group may be only a fragment of its pathway. Arrows are two-way because the pipeline did not curate directions.

- beta-D-fructofuranose 6-phosphate(2-) ⇌ alpha-D-glucose 6-phosphate(2-) in the intracellular. alpha-D-Glucose 6-phosphate ketol-isomerase (EC 5.3.1.9), encoded by GM21_3479 or MetaCyc_GHKM_3553_MONOMER. KEGG R02740.
- H(+) + alpha-D-glucose 6-phosphate(2-) + ADP ⇌ ATP + alpha-D-glucose in the intracellular. ATP:alpha-D-glucose 6-phosphotransferase (EC 2.7.1.1, 2.7.1.2), encoded by GM21_2219 or GM21_2957. KEGG R01786.
- maltose + H2O ⇌ 2 alpha-D-glucose in the intracellular. maltose glucohydrolase (EC 3.2.1.20), encoded by GM21_3246 or GM21_3444. KEGG R00028, R06084.
- H2O + alpha-D-glucose 6-phosphate(2-) ⇌ phosphate + alpha-D-glucose in the intracellular. alpha-D-Glucose 6-phosphate phosphohydrolase (EC 3.1.3.9), encoded by GM21_2219 or GM21_2957. KEGG R01788.
- H(+) + UDP + alpha,alpha-trehalose 6-phosphate(2-) ⇌ alpha-D-glucose 6-phosphate(2-) + UDP-D-glucose(2-) in the intracellular. UDPglucose:D-glucose-6-phosphate 1-alpha-D-glucosyltransferase (EC 2.4.1.15), encoded by GM21_3129 or MetaCyc_GHKM_3180_MONOMER. KEGG R02737, R06226.
- alpha-D-glucose 6-phosphate(2-) ⇌ alpha-D-glucose 1-phosphate(2-) in the intracellular. alpha-D-Glucose 1-phosphate 1,6-phosphomutase (EC 5.4.2.10, 5.4.2.2, 5.4.2.5, 5.4.2.6, 5.4.2.8), encoded by MetaCyc_GHKM_2692_MONOMER or MetaCyc_GHKM_4126_MONOMER. KEGG R00959.
- H(+) + diphosphate(3-) + UDP-D-glucose(2-) ⇌ H(+) + UTP (3-) + alpha-D-glucose 1-phosphate(2-) in the intracellular. UTP:alpha-D-glucose-1-phosphate uridylyltransferase (EC 2.7.7.9), encoded by GM21_2718 or MetaCyc_GHKM_2761_MONOMER. KEGG R00289.
- H(+) + diphosphate(3-) + CDP-D-glucose(2-) ⇌ H(+) + CTP(3-) + alpha-D-glucose 1-phosphate(2-) in the intracellular. CTP:alpha-D-glucose-1-phosphate cytidylyltransferase (EC 2.7.7.33), encoded by GM21_3402 or MetaCyc_GHKM_3471_MONOMER. KEGG R00956.
- H(+) + ATP + alpha-D-glucose 1-phosphate(2-) ⇌ diphosphate(3-) + ADP-D-glucose in the intracellular. ATP:alpha-D-glucose-1-phosphate adenylyltransferase (EC 2.7.7.27), encoded by GM21_3355 or MetaCyc_GHKM_3424_MONOMER. KEGG R00948.
- linear maltodextrin + ADP ⇌ ADP-D-glucose + linear maltodextrin in the intracellular. ADP-glucose:1,4-alpha-D-glucan 4-alpha-D-glucosyltransferase (EC 2.4.1.21), encoded by GM21_0580 or GM21_3463. KEGG R02421, R06049.
- linear maltodextrin + alpha-D-glucose 1-phosphate(2-) ⇌ starch + phosphate in the intracellular. 1,4-alpha-D-Glucan:orthophosphate alpha-D-glucosyltransferase (EC 2.4.1.1), encoded by GM21_1771 or GM21_1992 or GM21_3904. KEGG R02111, R06185.
- starch ⇌ starch + H2O in the intracellular. 1,4-alpha-D-Glucan glucanohydrolase (EC 3.2.1.1), encoded by GM21_0117. KEGG R02108, R06209.
- alpha,alpha-trehalose ⇌ starch in the intracellular. R09995, encoded by GM21_0113 or GM21_0115 or GM21_2539 or GM21_3439. KEGG R09995.
- maltose ⇌ D-glucopyranose + linear maltodextrin in the intracellular. 1,4-alpha-D-Glucan:1,4-alpha-D-glucan 4-alpha-D-glycosyltransferase (EC 2.4.1.25), encoded by GM21_3246 or GM21_3444. KEGG R05196, R06069.
- linear maltodextrin + phosphate ⇌ alpha-maltose 1-phosphate + linear maltodextrin in the intracellular. alpha-maltose 1-phosphate:(1->4)-alpha-D-glucan 4-alpha-D-maltosyltransferase (EC 2.4.99.16), encoded by GM21_0116. KEGG R09994.
- H(+) + alpha,alpha-trehalose + ADP ⇌ D-glucopyranose + ADP-D-glucose in the intracellular. ADP-glucose: D-glucose 1-alpha-D-glucosyltransferase (EC 2.4.1.245), encoded by MetaCyc_GHKM_121_MONOMER. KEGG R08946.
- H2O + UDP-D-glucose(2-) + 2 NAD(+) ⇌ 3 H(+) + 2 NADH(2-) + UDP-alpha-D-glucuronate(3-) in the intracellular. UDP-glucose:NAD+ 6-oxidoreductase (EC 1.1.1.22), encoded by GM21_1936 or MetaCyc_GHKM_1971_MONOMER. KEGG R00286.
- UDP-alpha-D-galacturonate ⇌ UDP-alpha-D-glucuronate(3-) in the intracellular. UDP-glucuronate 4-epimerase (EC 5.1.3.6), encoded by GM21_3403. KEGG R01385.
- H(+) + ADP + beta-D-fructofuranose 6-phosphate(2-) ⇌ beta-D-fructofuranose + ATP in the intracellular. ATP:D-fructose 6-phosphotransferase (EC 2.7.1.1, 2.7.1.4), encoded by GM21_0351. KEGG R00760, R00867.
- H2O + alpha,alpha-trehalose 6-phosphate(2-) ⇌ alpha,alpha-trehalose + phosphate in the intracellular. Trehalose-6-phosphate phosphohydrolase (EC 3.1.3.12), encoded by GM21_3128 or MetaCyc_GHKM_3179_MONOMER. KEGG R02778, R06228.
- alpha,alpha-trehalose ⇌ maltose in the intracellular. Maltose alpha-D-glucosylmutase (EC 5.4.99.16, 5.4.99.6), encoded by GM21_0117. KEGG R01557, R06218.
- H2O + Cellulose ⇌ cellobiose + Cellulose in the intracellular. 1,4-(1,3;1,4)-beta-D-Glucan 4-glucanohydrolase (EC 3.2.1.4, 3.2.1.91), encoded by GM21_0779. KEGG R02886.

Genes: GM21_3479, MetaCyc_GHKM_3553_MONOMER, GM21_2219, GM21_2957, GM21_2718, MetaCyc_GHKM_2761_MONOMER, GM21_1936, MetaCyc_GHKM_1971_MONOMER, GM21_0351, GM21_0779, GM21_3402, MetaCyc_GHKM_3471_MONOMER, GM21_3403, GM21_3129, MetaCyc_GHKM_3180_MONOMER, GM21_3355, MetaCyc_GHKM_3424_MONOMER, GM21_3128, MetaCyc_GHKM_3179_MONOMER, GM21_0117, GM21_1771, GM21_1992, GM21_3904, GM21_3246, GM21_3444, GM21_0580, GM21_3463, GM21_0116, GM21_0113, GM21_0115, GM21_2539, GM21_3439, MetaCyc_GHKM_121_MONOMER, MetaCyc_GHKM_2692_MONOMER, MetaCyc_GHKM_4126_MONOMER